Polyketide sugar unit biosynthesis - Gloeothece citriformis
KEGG pathway cyc00523
Organism: Gloeothece citriformis (Prokaryotes > Bacteria > Cyanobacteriota > Gloeothece)
Genes are placed on KEGG's reference pathway by orthology. The organism may not use every step.
Class: Metabolism > Metabolism of terpenoids and polyketides

[dTDP-L-Rha biosynthesis, Glc-1P => dTDP-L-Rha (module M00793, complete in this genome)]
1) D-Glucose 1-phosphate => dTDP-glucose. dTTP + D-Glucose 1-phosphate <=> Diphosphate + dTDP-glucose (R02328, EC 2.7.7.24). Catalysed by glucose-1-phosphate thymidylyltransferase: PCC7424_1488.
2) dTDP-glucose => dTDP-4-oxo-6-deoxy-D-glucose. dTDP-glucose <=> dTDP-4-oxo-6-deoxy-D-glucose + H2O (R06513, EC 4.2.1.46). Catalysed by dTDP-glucose 4,6-dehydratase: PCC7424_1489.
3) dTDP-4-oxo-6-deoxy-D-glucose <=> dTDP-4-dehydro-beta-L-rhamnose (R06514, EC 5.1.3.13). Catalysed by dTDP-4-dehydrorhamnose 3,5-epimerase: PCC7424_1486.
4) dTDP-4-dehydro-beta-L-rhamnose => dTDP-L-rhamnose. dTDP-L-rhamnose + NADP+ <=> dTDP-4-dehydro-beta-L-rhamnose + NADPH + H+ (R02777, EC 1.1.1.133). Catalysed by dTDP-4-dehydrorhamnose reductase: PCC7424_1487, PCC7424_1563.

[Modules complete in this genome]
* dTDP-L-Rha biosynthesis, Glc-1P => dTDP-L-Rha (M00793)
